Gut microbiome atlas model msp_1137: Chlorocyclohexane and chlorobenzene degradation
Organism: unclassified Blautia (metagenomic species pangenome msp_1137)
4 reactions.
The model file names no subsystems; reactions are grouped by the subsystem or pathway that their identifiers have in BiGG, VMH, KEGG or MetaCyc, so a group may be only a fragment of its pathway.

reaction | equation | compartment | EC | gene rule | PMID
rxn03670: 1,3,4,6-Tetrachloro-1,4-cyclohexadiene chlorohydrolase | H2O + 1,3,4,6-Tetrachloro-1,4-cyclohexadiene ⇌ H+ + Cl- + 2,4,5-Trichloro-2,5-cyclohexadiene-1-ol | cytosol | 3.8.1.5 | - | -
rxn03671 | H2O + 2,4,5-Trichloro-2,5-cyclohexadiene-1-ol ⇌ H+ + Cl- + 2,5-Dichloro-2,5-cyclohexadiene-1,4-diol | cytosol | 3.8.1.5 | - | -
rxn07484: beta-hexachlorocyclohexane halidohydrolase | H2O + beta-BHC ⇌ H+ + Cl- + beta-2,3,4,5,6-Pentachlorocyclohexanol | cytosol | 3.8.1.5 | - | -
rxn07485: beta-2,3,4,5,6-Pentachlorocyclohexanol halidohydrolase | H2O + beta-2,3,4,5,6-Pentachlorocyclohexanol ⇌ H+ + Cl- + beta-2,3,5,6-Tetrachloro-1,4-cyclohexanediol | cytosol | 3.8.1.5 | - | -